L-threonine biosynthesis in Proteus mirabilis HI4320

Class: Amino-acid biosynthesis. Proteins placed by automatic annotation (unreviewed entries).

Sub-pathway: L-threonine from L-aspartate
Step 1 of 5: aspartate kinase (EC 2.7.2.4). Genes: lysC (PMI2755, B4EYR9)
  L-aspartate + ATP = 4-phospho-L-aspartate + ADP [RHEA:23776]
Step 1 of 5: aspartate kinase (EC 2.7.2.4); homoserine dehydrogenase (EC 1.1.1.3). Genes: thrA (PMI0001, B1VJ39), metL (PMI3224, B4F180)
  L-aspartate + ATP = 4-phospho-L-aspartate + ADP [RHEA:23776]
  L-homoserine + NAD(+) = L-aspartate 4-semialdehyde + NADH + H(+) [RHEA:15757]
  L-homoserine + NADP(+) = L-aspartate 4-semialdehyde + NADPH + H(+) [RHEA:15761]
Step 2 of 5: aspartate-semialdehyde dehydrogenase (EC 1.2.1.11). Genes: asd (PMI3136, B4F0U9)
  L-aspartate 4-semialdehyde + phosphate + NADP(+) = 4-phospho-L-aspartate + NADPH + H(+) [RHEA:24284]
Step 4 of 5: homoserine kinase (EC 2.7.1.39). Genes: thrB (PMI0002, B4F2V7)
  L-homoserine + ATP = O-phospho-L-homoserine + ADP + H(+) [RHEA:13985]
Step 5 of 5: threonine synthase (EC 4.2.3.1). Genes: thrC (PMI0003, B4F2U9)
  O-phospho-L-homoserine + H2O = L-threonine + phosphate [RHEA:10840]
